Pathway: Fructose and mannose metabolism - Flavobacterium azooxidireducens
KEGG pathway faz00051
Organism: Flavobacterium azooxidireducens (Prokaryotes > Bacteria > Bacteroidota > Flavobacterium)
The steps and any description are KEGG's general ones. This genome's genes are matched to them by orthology.
Class: Metabolism > Carbohydrate metabolism

GDP-Man biosynthesis, Fru-6P => GDP-Man (module M01000, complete in this genome):
1. D-Fructose 6-phosphate <=> D-Mannose 6-phosphate. D-Mannose 6-phosphate <=> D-Fructose 6-phosphate (R00772, EC 5.3.1.8). Catalysed by mannose-6-phosphate isomerase: M0M57_02115.
2. D-Mannose 6-phosphate <=> D-Mannose 1-phosphate (R01818, EC 5.4.2.8). Catalysed by phosphomannomutase: glmM (M0M57_14655).
3. D-Mannose 1-phosphate => GDP-mannose. GTP + D-Mannose 1-phosphate <=> Diphosphate + GDP-mannose (R00885, EC 2.7.7.13). Catalysed by mannose-1-phosphate guanylyltransferase: M0M57_09610.

Further reactions:
  D-Fructose 6-phosphate => D-Fructose 1,6-bisphosphate. ATP + D-Fructose 6-phosphate <=> ADP + D-Fructose 1,6-bisphosphate (R00756, EC 2.7.1.11). Catalysed by 6-phosphofructokinase 1: pfkA (M0M57_16110).
  D-Fructose 1,6-bisphosphate => D-Fructose 6-phosphate. D-Fructose 1,6-bisphosphate + H2O <=> D-Fructose 6-phosphate + Orthophosphate (R00762, EC 3.1.3.11). Catalysed by fructose-1,6-bisphosphatase I: fbp (M0M57_07875).
  D-Fructose 1,6-bisphosphate <=> D-Glyceraldehyde 3-phosphate. D-Fructose 1,6-bisphosphate <=> Glycerone phosphate + D-Glyceraldehyde 3-phosphate (R01068, EC 4.1.2.13). Catalysed by fructose-bisphosphate aldolase, class II: fbaA (M0M57_09260).
  D-Glyceraldehyde 3-phosphate <=> Glycerone phosphate (R01015, EC 5.3.1.1). Catalysed by triosephosphate isomerase (TIM): tpiA (M0M57_01445).
  D-Fructose 1-phosphate <=> Glycerone phosphate + D-Glyceraldehyde (R02568, EC 4.1.2.13). Catalysed by fructose-bisphosphate aldolase, class II: fbaA.
  D-Allose 6-phosphate <=> D-Allulose 6-phosphate (R09030, EC 5.3.1.6). Catalysed by ribose 5-phosphate isomerase B: rpiB (M0M57_06625).

Modules complete in this genome:
  GDP-Man biosynthesis, Fru-6P => GDP-Man (M01000)
